# PH01000000G0910 targets

Organism: Phyllostachys heterocycla
Source: PlantRegMap
Method: promoter scan with the factor's binding motif, no further support

Genes with the motif in their promoter (506):
PH01000076G1530, PH01002176G0250, PH01005423G0060, PH01001462G0040, PH01001509G0320, PH01001131G0390, PH01001047G0390, PH01001148G0410, PH01000463G0800, PH01000619G0130, PH01000229G0260, PH01000757G0210, PH01024134G0010, PH01000264G0220, PH01004032G0150, PH01000245G0100, PH01000257G0980, PH01000993G0660, PH01003062G0200, PH01000966G0610, PH01002290G0050, PH01001401G0120, PH01002322G0270, PH01081018G0010, PH01002550G0300,
PH01004076G0090, PH01003285G0110, PH01004313G0100, PH01000604G0630, PH01000057G1760, PH01000748G0320, PH01000114G0340, PH01000679G0470, PH01001096G0370, PH01109541G0010, PH01000352G0070, PH01003192G0230, PH01003363G0150, PH01000033G1560, PH01000365G0600, PH01001969G0120, PH01000720G0650, PH01000405G0290, PH01000031G2350, PH01001319G0360, PH01001463G0020, PH01002124G0290, PH01000281G1050, PH01000086G1040, PH01000165G0100,
PH01001895G0120, PH01002203G0260, PH01000435G0340, PH01000008G3230, PH01005323G0050, PH01000284G0100, PH01002030G0160, PH01001262G0230, PH01000295G0880, PH01004773G0070, PH01003949G0060, PH01002441G0060, PH01001037G0090, PH01001311G0420, PH01000512G0130, PH01004538G0050, PH01005292G0070, PH01000332G1080, PH01002592G0060, PH01000538G0570, PH01002041G0150, PH01001900G0280, PH01001325G0420, PH01001902G0120, PH01000788G0120,
PH01001355G0400, PH01000081G0220, PH01000735G0590, PH01000228G0180, PH01000818G0740, PH01000013G2480, PH01002316G0030, PH01000111G1210, PH01000269G0340, PH01001800G0280, PH01000217G0030, PH01000056G1500, PH01003525G0030, PH01002426G0150, PH01000096G1810, PH01000471G0250, PH01000243G0110, PH01001498G0210, PH01000430G0050, PH01001010G0180, PH01001530G0300, PH01004403G0060, PH01000014G0610, PH01002126G0210, PH01000743G0650,
PH01000013G0860, PH01001561G0420, PH01000162G0450, PH01003045G0180, PH01000086G0020, PH01000013G0090, PH01000044G1510, PH01002056G0230, PH01007118G0040, PH01001092G0380, PH01003819G0090, PH01000058G0980, PH01000044G2050, PH01003200G0210, PH01000010G2530, PH01003413G0260, PH01000507G0310, PH01001003G0730, PH01002076G0340, PH01001437G0160, PH01000035G1400, PH01003686G0060, PH01001506G0160, PH01003480G0280, PH01000949G0450,
PH01003721G0130, PH01001691G0130, PH01004245G0030, PH01000050G1080, PH01000011G2050, PH01000012G0400, PH01000396G0230, PH01000980G0530, PH01000040G1920, PH01000145G0880, PH01000242G0220, PH01000908G0560, PH01000872G0520, PH01003084G0180, PH01001309G0230, PH01005591G0010, PH01005081G0030, PH01000059G1970, PH01002293G0310, PH01000300G0070, PH01001588G0470, PH01000274G0820, PH01002101G0330, PH01005541G0030, PH01003704G0210,
PH01000823G0400, PH01000558G0800, PH01000074G1120, PH01000559G0940, PH01002653G0350, PH01000073G0850, PH01001827G0470, PH01005983G0020, PH01002421G0310, PH01003137G0160, PH01001300G0270, PH01000186G1180, PH01003191G0130, PH01001500G0050, PH01000565G0660, PH01002336G0270, PH01000290G0450, PH01000012G0350, PH01002056G0330, PH01002881G0250, PH01000437G0820, PH01000625G0460, PH01000587G0560, PH01000875G0370, PH01002725G0170,
PH01000410G0960, PH01001463G0120, PH01000138G1440, PH01000056G1510, PH01001355G0430, PH01000193G0210, PH01002872G0160, PH01004824G0050, PH01002475G0080, PH01004526G0170, PH01000030G1020, PH01002010G0170, PH01002859G0100, PH01000356G1060, PH01001825G0170, PH01001021G0480, PH01000708G0620, PH01002657G0040, PH01006982G0010, PH01002871G0220, PH01008576G0010, PH01002069G0340, PH01000727G0170, PH01001204G0070, PH01000742G0540,
PH01001067G0200, PH01100957G0010, PH01000293G0890, PH01000558G0810, PH01000450G0480, PH01000120G1560, PH01001406G0370, PH01000845G0410, PH01001306G0130, PH01003108G0210, PH01000969G0260, PH01002880G0090, PH01000001G0820, PH01000128G0090, PH01000445G0850, PH01000584G0520, PH01000570G0140, PH01004618G0100, PH01000061G0670, PH01000483G1000, PH01000374G0330, PH01002809G0020, PH01001343G0120, PH01000426G0590, PH01000131G0970,
PH01001224G0490, PH01001667G0270, PH01000469G0250, PH01000311G0170, PH01000037G0050, PH01000603G0860, PH01003854G0120, PH01001385G0460, PH01000041G0120, PH01000917G0590, PH01003019G0170, PH01001400G0220, PH01000056G1610, PH01003480G0140, PH01003175G0180, PH01000449G0910, PH01000060G1600, PH01000915G0610, PH01004643G0050, PH01001135G0640, PH01000047G0750, PH01004907G0020, PH01000222G0280, PH01001362G0060, PH01004727G0150,
PH01000266G1030, PH01004337G0050, PH01000205G0260, PH01000393G0310, PH01001043G0260, PH01000087G1630, PH01004495G0130, PH01000835G0590, PH01001833G0070, PH01002251G0220, PH01001405G0460, PH01001015G0570, PH01000332G0140, PH01000006G3200, PH01001599G0310, PH01001385G0350, PH01000056G0510, PH01000937G0190, PH01000260G0040, PH01002688G0170, PH01002605G0040, PH01000280G0880, PH01000684G0710, PH01007092G0020, PH01000302G1000,
PH01000100G0060, PH01000024G1530, PH01002184G0220, PH01000032G2690, PH01002251G0100, PH01001870G0190, PH01000087G0770, PH01002275G0020, PH01000776G0370, PH01000033G1580, PH01004602G0040, PH01001472G0150, PH01000429G0550, PH01003872G0040, PH01002795G0100, PH01000135G1590, PH01002271G0170, PH01000332G0480, PH01000012G2960, PH01001655G0220, PH01000032G2710, PH01000592G0360, PH01000878G0100, PH01000698G0330, PH01001650G0390,
PH01002489G0290, PH01002164G0290, PH01004099G0010, PH01003394G0070, PH01001891G0370, PH01001821G0090, PH01002049G0230, PH01000032G1860, PH01002220G0020, PH01001723G0310, PH01001577G0100, PH01002632G0270, PH01000994G0680, PH01001461G0030, PH01000620G0350, PH01002004G0270, PH01001273G0090, PH01002056G0060, PH01000873G0200, PH01000058G0390, PH01000165G0460, PH01000307G0790, PH01003798G0030, PH01001273G0010, PH01000459G0930,
PH01004339G0030, PH01000018G1630, PH01000960G0040, PH01000566G0290, PH01000179G0090, PH01000716G0270, PH01000115G1360, PH01005104G0050, PH01000203G1030, PH01000463G0080, PH01000267G0420, PH01000669G0030, PH01000469G0230, PH01000622G0470, PH01001355G0460, PH01000063G0130, PH01000731G0500, PH01000260G0420, PH01003433G0110, PH01005892G0060, PH01003941G0010, PH01001459G0090, PH01002242G0370, PH01000104G0010, PH01003710G0040,
PH01001588G0450, PH01001983G0050, PH01005721G0060, PH01005485G0110, PH01004347G0010, PH01003283G0240, PH01001245G0020, PH01000289G0950, PH01000199G0890, PH01000540G0820, PH01000845G0400, PH01000002G1820, PH01000040G1430, PH01000039G0870, PH01004502G0160, PH01001986G0150, PH01000269G0360, PH01001370G0510, PH01000618G0440, PH01003039G0130, PH01000276G1080, PH01001430G0300, PH01003181G0080, PH01000823G0100, PH01001299G0480,
PH01001853G0030, PH01000692G0590, PH01002789G0220, PH01002467G0330, PH01000219G0690, PH01000050G0800, PH01002178G0110, PH01000152G0730, PH01001501G0200, PH01001730G0270, PH01000036G1180, PH01000029G0360, PH01000918G0060, PH01005364G0080, PH01000018G2470, PH01000634G0360, PH01007017G0020, PH01001879G0110, PH01000401G0730, PH01000135G0900, PH01000779G0360, PH01010469G0010, PH01000055G1140, PH01000082G1200, PH01006611G0020,
PH01000959G0390, PH01003102G0030, PH01001087G0490, PH01002872G0170, PH01000438G0210, PH01001214G0260, PH01004034G0090, PH01000099G1630, PH01000873G0130, PH01000836G0540, PH01000868G0500, PH01006117G0020, PH01000597G0630, PH01000845G0200, PH01000540G0140, PH01000063G1190, PH01001755G0180, PH01005660G0030, PH01001805G0490, PH01000297G0030, PH01000116G0480, PH01001724G0420, PH01000276G1300, PH01001725G0380, PH01000173G0200,
PH01000117G1050, PH01000899G0560, PH01003286G0110, PH01001727G0300, PH01002172G0330, PH01005032G0100, PH01002584G0110, PH01001506G0150, PH01000209G0600, PH01000732G0640, PH01000003G4210, PH01001271G0280, PH01002333G0030, PH01000716G0430, PH01000548G0720, PH01000628G0100, PH01003968G0050, PH01001496G0370, PH01004969G0020, PH01001592G0370, PH01003318G0230, PH01000871G0540, PH01000561G0570, PH01001480G0200, PH01001580G0090,
PH01002160G0190, PH01001437G0440, PH01000002G1270, PH01001052G0180, PH01000852G0750, PH01000074G0240, PH01000539G0450, PH01001061G0100, PH01000643G0410, PH01002214G0260, PH01002251G0030, PH01001220G0640, PH01000083G0650, PH01000241G0550, PH01001584G0340, PH01001539G0280, PH01001228G0360, PH01002292G0150, PH01001356G0230, PH01001624G0540, PH01001398G0300, PH01001326G0560, PH01002295G0230, PH01000603G0510, PH01000647G0230,
PH01000183G0030, PH01002328G0250, PH01000831G0110, PH01001060G0330, PH01000276G1310, PH01001961G0060, PH01083440G0010, PH01000548G0360, PH01004245G0140, PH01000700G0300, PH01000791G0850, PH01001697G0330, PH01004489G0070, PH01003249G0180, PH01000028G2610, PH01001500G0090, PH01000812G0290, PH01000294G1050, PH01003910G0020, PH01002544G0040, PH01002565G0160, PH01002957G0080, PH01001169G0660, PH01000716G0440, PH01001592G0390,
PH01003050G0060, PH01000020G1570, PH01000235G0970, PH01000103G0970, PH01000128G1150, PH01002645G0030
